Lipid IV(A) biosynthesis in Aquimarina atlantica

Class: Glycolipid biosynthesis. Proteins placed by automatic annotation (unreviewed entries).

Sub-pathway: lipid IV(A) from (3R)-3-hydroxytetradecanoyl-[acyl-carrier-protein] and UDP-N-acetyl-alpha-D-glucosamine
Step 2 of 6: UDP-3-O-acyl-N-acetylglucosamine deacetylase (EC 3.5.1.108); 3-hydroxyacyl-[acyl-carrier-protein] dehydratase (EC 4.2.1.59). Genes: lpxC (ATO12_01390, A0A023BZH4)
  a UDP-3-O-[(3R)-3-hydroxyacyl]-N-acetyl-alpha-D-glucosamine + H2O = a UDP-3-O-[(3R)-3-hydroxyacyl]-alpha-D-glucosamine + acetate [RHEA:67816]
  a (3R)-hydroxyacyl-[ACP] = a (2E)-enoyl-[ACP] + H2O [RHEA:13097]
Step 6 of 6: tetraacyldisaccharide 4'-kinase (EC 2.7.1.130). Genes: lpxK (ATO12_21765, A0A023BRZ6)
  a lipid A disaccharide + ATP = a lipid IVA + ADP + H(+) [RHEA:67840]
